Acetyl-CoA biosynthesis in Colletotrichum graminicola M1.001

Class: Metabolic intermediate biosynthesis. Proteins placed by automatic annotation (unreviewed entries).

Sub-pathway: acetyl-CoA from acetate
Step 1 of 2: acetate kinase (EC 2.7.2.1). Genes: GLRG_03863 (E3QCU7)
  acetate + ATP = acetyl phosphate + ADP [RHEA:11352]
